Pathway: Phagosome - Haliaeetus leucocephalus (bald eagle)
KEGG pathway hle04145
Organism: Haliaeetus leucocephalus (bald eagle) (Eukaryotes > Animals > Birds > Accipitriformes)
The steps and any description are KEGG's general ones. This genome's genes are matched to them by orthology.
Only part of this genome's gene assignments is listed here.
Class: Cellular Processes > Transport and catabolism

Interactions and regulation (reference wiring, genes placed by orthology)
- Key: -> activation, -| inhibition, => induced expression, =| repressed expression, --- binding, -+- dissociation, ..> indirect effect, -/- lost interaction, ... state change.
- the complex of EEA1 + RAB5A/RAB5B/RAB5C --- PIK3C3
- the complex of DYNC1H1 group (DYNC1H1, DYNC2H1, DYNC1I1, DYNC1I2, DYNC1LI1, DYNC1LI2) + RAB7A/RAB7B + RILP --- the complex of 104840232 [TUBA]/104840233 [TUBA]/104842292 [TUBA] + TUBB1 group (TUBB1, TUBB4B, TUBB, TUBB3, TUBB6, 104835337 [TUBB])
- 104840232 [TUBA]/104840233 [TUBA]/104842292 [TUBA] --- TUBB1 group

Genes
- PIK3C3 (104830887): phosphatidylinositol 3-kinase [K00914; EC 2.7.1.137]
- PIKFYVE (104830537): 1-phosphatidylinositol-3-phosphate 5-kinase [K00921; EC 2.7.1.150]
- PIK3CB (104832206): phosphatidylinositol-4,5-bisphosphate 3-kinase catalytic subunit alpha/beta/delta [K00922; EC 2.7.1.153]
- PIK3CA (104835107): phosphatidylinositol-4,5-bisphosphate 3-kinase catalytic subunit alpha/beta/delta [K00922; EC 2.7.1.153]
- PIK3CD (104837915): phosphatidylinositol-4,5-bisphosphate 3-kinase catalytic subunit alpha/beta/delta [K00922; EC 2.7.1.153]
- 104835157: intestinal-type alkaline phosphatase-like [K01077; EC 3.1.3.1]
- 104835159: intestinal-type alkaline phosphatase-like [K01077; EC 3.1.3.1]
- ALPL (104837820): alkaline phosphatase, tissue-nonspecific isozyme [K01077; EC 3.1.3.1]
- 104829068: mast cell protease 1A-like [K01319; EC 3.4.21.20]
- CTSB (104841448): cathepsin B isoform X1 [K01363; EC 3.4.22.1]
- 104828520: cathepsin L [K01365; EC 3.4.22.15]
- CTSL (104832464): cathepsin L [K01365; EC 3.4.22.15]
- CTSK (104830533): cathepsin K [K01371; EC 3.4.22.38]
- CTSD (104830837): cathepsin D [K01379; EC 3.4.23.5]
- MMP9 (104832937): matrix metalloproteinase-9 (gelatinase B) [K01403; EC 3.4.24.35]
- DNM1 (104834039): dynamin 1/3 [K01528; EC 3.6.5.5]
- DNM3 (104840866): dynamin 1/3 [K01528; EC 3.6.5.5]
- ATP6V1H (104841353): V-type H+-transporting ATPase subunit H [K02144]
- 104831374: V-type H+-transporting ATPase subunit A [K02145; EC 7.1.2.2]
- ATP6V1A (104831727): V-type H+-transporting ATPase subunit A [K02145; EC 7.1.2.2]
- ATP6V0D2 (104832152): V-type H+-transporting ATPase subunit d [K02146]
- ATP6V0D1 (104841907): V-type H+-transporting ATPase subunit d [K02146]
- ATP6V1B2 (104828823): V-type H+-transporting ATPase subunit B [K02147]
- ATP6V1B1 (104840120): V-type H+-transporting ATPase subunit B [K02147]
- ATP6V1C2 (104831241): V-type H+-transporting ATPase subunit C [K02148]
- ATP6V1C1 (104837713): V-type H+-transporting ATPase subunit C [K02148]
- ATP6V1D (104835927): V-type H+-transporting ATPase subunit D [K02149]
- ATP6V1E1 (104830926): V-type H+-transporting ATPase subunit E [K02150]
- ATP6V1G3 (104829268): V-type H+-transporting ATPase subunit G [K02152]
- ATP6V1G1 (104834053): V-type H+-transporting ATPase subunit G [K02152]
- 104830146: V-type H+-transporting ATPase subunit e [K02153]
- ATP6V0E1 (104839115): V-type H+-transporting ATPase subunit e [K02153]
- TCIRG1 (104829811): V-type H+-transporting ATPase subunit a [K02154]
- ATP6V0A4 (104830983): V-type H+-transporting ATPase subunit a [K02154]
- ATP6V0A2 (104840927): V-type H+-transporting ATPase subunit a [K02154]
- ATP6V0A1 (104842946): V-type H+-transporting ATPase subunit a [K02154]
- ATP6V0C (104830391): V-type H+-transporting ATPase 16kDa proteolipid subunit [K02155]
- PIK3R2 (104828487): phosphoinositide-3-kinase regulatory subunit alpha/beta/delta [K02649]
- PIK3R1 (104839910): phosphoinositide-3-kinase regulatory subunit alpha/beta/delta [K02649]
- PIK3R3 (104841050): phosphoinositide-3-kinase regulatory subunit alpha/beta/delta [K02649]
- ATP6V0B (104841077): V-type H+-transporting ATPase 21kDa proteolipid subunit [K03661]
- ATP6AP1 (104840395): V-type H+-transporting ATPase S1 subunit [K03662]
- C3 (104832615): complement component 3 [K03990]
- MBL (104831992): mannose-binding lectin [K03991]
- 104839002: complement component (3b/4b) receptor 1 [K04011]
- RAC1 (104833513): Ras-related C3 botulinum toxin substrate 1 [K04392]
- DCTN1 (104832353): dynactin 1 [K04648]
- THBS2 (104828779): thrombospondin-2 [K04659]
- COMP (104829140): cartilage oligomeric matrix protein [K04659]
- THBS3 (104829712): thrombospondin-3 [K04659]
- THBS4 (104839955): thrombospondin-4 [K04659]
- CFTR (104835814): cystic fibrosis transmembrane conductance regulator [K05031; EC 5.6.1.6]
- 104836090: toll-like receptor 1 [K05398]
- TAP1 (104834904): ATP-binding cassette, subfamily B (MDR/TAP), member 2 [K05653; EC 7.4.2.14]
- TAP2 (104834903): ATP-binding cassette, subfamily B (MDR/TAP), member 3 [K05654; EC 7.4.2.14]
- ACTB (104833580): actin, cytoplasmic 1 [K05692]
- 104834374: actin, cytoplasmic type 5 [K05692]
- ACTG1 (104838684): actin, cytoplasmic 2 [K05692]
- ITGB1 (104828960): integrin beta 1 [K05719]
- SYK (104832487): tyrosine-protein kinase SYK isoform X1 [K05855; EC 2.7.10.2]
- CD36 (104840176): CD36 antigen [K06259]
- ITGB2 (104831416): integrin beta 2 [K06464]
- ITGA2 (104829358): integrin alpha 2 [K06481]
- ITGAV (104841535): integrin alpha V [K06487]
- ITGB3 (104827973): integrin beta 3 [K06493]
- CD63 (104830290): CD63 antigen [K06497]
- LAMP2 (104832671): lysosomal-associated membrane protein 1/2 [K06528]
- LAMP1 (104836883): lysosomal-associated membrane protein 1/2 [K06528]
- MRC2 (104828019): C-type mannose receptor 2 [K06560]
- 104838393: macrophage mannose receptor 1-like [K06560]
- 104832586: C-type lectin domain family 4 member L/M [K06563]
- ITGB5 (104832634): integrin beta 5 [K06588]
- 104833319: class II histocompatibility antigen, B-L beta chain-like [K06752]
- SEC61G (104840683): protein transport protein SEC61 subunit gamma and related proteins [K07342]
- 104840232: tubulin alpha-3 chain-like [K07374]
- 104840233: tubulin alpha-3 chain [K07374]
- 104842292: tubulin alpha-8 chain [K07374]
- TUBB1 (104833058): tubulin beta [K07375]
- TUBB4B (104833979): tubulin beta [K07375]
- TUBB (104834125): tubulin beta [K07375]
- 104835337: tubulin beta [K07375]
- TUBB3 (104839408): tubulin beta [K07375]
- TUBB6 (104841567): tubulin beta [K07375]
- RAC2 (104842812): Ras-related C3 botulinum toxin substrate 2 [K07860]
- RAB27A (104834470): Ras-related protein Rab-27A [K07885]
- RAB27B (104841397): Ras-related protein Rab-27B [K07886]
- RAB5A (104843133): Ras-related protein Rab-5A [K07887]
- RAB5B (104830285): Ras-related protein Rab-5B [K07888]
- RAB5C (104842940): Ras-related protein Rab-5C [K07889]
- RAB7A (104834572): Ras-related protein Rab-7A [K07897; EC 3.6.5.2]
- RAB7B (104839133): Ras-related protein Rab-7B [K07898]
- 104839426: cytochrome b-245, alpha polypeptide [K08009]
- NCF2 (104840011): neutrophil cytosolic factor 2 [K08010]
- NCF1 (104835486): neutrophil cytosolic factor 1 [K08011]
- NCF4 (104842803): neutrophil cytosolic factor 4 [K08012]
- CANX (104838889): calnexin [K08054]
- CALR3 (104828566): calreticulin [K08057]
- CALR (104833230): calreticulin [K08057]
- PIK3R4 (104832039): phosphoinositide 3-kinase regulatory subunit 4 [K08333; EC 2.7.11.1]
- BECN1 (104842954): beclin [K08334]
- ATG12 (104828593): ubiquitin-like protein ATG12 [K08336]
- ATG7 (104842235): ubiquitin-like modifier-activating enzyme ATG7 [K08337]
- ATG5 (104835412): autophagy-related protein 5 [K08339]
- GABARAPL1 (104836661): GABA(A) receptor-associated protein [K08341]
- 104827890: cysteine protease ATG4 [K08342; EC 3.4.22.-]
- ATG4A (104832691): cysteine protease ATG4 [K08342; EC 3.4.22.-]
- ATG4C (104840975): cysteine protease ATG4 [K08342; EC 3.4.22.-]
- ATG3 (104831665): ubiquitin-like-conjugating enzyme ATG3 [K08343]
- STX7 (104836232): syntaxin 7 [K08488]
- STX18 (104841655): syntaxin 18 [K08492]
- SNAP23 (104839646): synaptosomal-associated protein 23 [K08508]
- VAMP7 (104832742): vesicle-associated membrane protein 7 [K08515]
- SEC22B (104840835): vesicle transport protein SEC22 [K08517]
- SEC61B (104838331): protein transport protein SEC61 subunit beta [K09481]
- COLEC12 (104836056): collectin sub-family member 12 [K10062]
- SFTPA (104831994): pulmonary surfactant-associated protein A [K10067]
- 104831995: pulmonary surfactant-associated protein A [K10067]
- M6PR (104836670): cation-dependent mannose-6-phosphate receptor [K10089]
- 104830000: ficolin [K10104]
- 104827771: toll-like receptor 2 type-2 [K10159]
- 104830579: toll-like receptor 2 [K10159]
- 104843273: toll-like receptor 2 type-1 [K10159]
- TLR4 (104833958): toll-like receptor 4 [K10160]
- 104836089: toll-like receptor 6 [K10169]
- DYNC1H1 (104841922): dynein cytoplasmic 1 heavy chain [K10413]
- DYNC2H1 (104828446): dynein cytoplasmic 2 heavy chain [K10414]
- DYNC1I1 (104828636): dynein cytoplasmic 1 intermediate chain [K10415]
- DYNC1I2 (104831362): dynein cytoplasmic 1 intermediate chain [K10415]
- DYNC1LI1 (104828625): dynein cytoplasmic 1 light intermediate chain [K10416]
- DYNC1LI2 (104842730): dynein cytoplasmic 1 light intermediate chain [K10416]
- DYNC2LI1 (104837385): dynein cytoplasmic 2 light intermediate chain [K10417]
- DYNLL2 (104835689): dynein light chain 2, cytoplasmic [K10418]
- DYNLRB2 (104839441): dynein light chain roadblock-type [K10419]
- DYNLRB1 (104841987): dynein light chain roadblock-type [K10419]
- DYNLT3 (104834178): dynein light chain Tctex-type 1/3 [K10420]
- DYNLT1 (104840695): dynein light chain Tctex-type 1/3 [K10420]
- 104831184: dynactin 2 [K10424]
- DCTN2 (104834316): dynactin 2 [K10424]
- DCTN3 (104829773): dynactin 3 [K10425]
- DCTN4 (104838908): dynactin 4 [K10426]
- DCTN5 (104833664): dynactin 5 [K10427]
- DCTN6 (104836847): dynactin 6 [K10428]
- MAP1LC3C (104828719): microtubule-associated protein 1 light chain [K10435]
- 104832599: microtubule-associated protein 1 light chain [K10435]
- MAP1LC3B (104839431): microtubule-associated protein 1 light chain [K10435]
- MAP1LC3A (104842023): microtubule-associated protein 1 light chain [K10435]
- SEC61A1 (104835562): protein transport protein SEC61 subunit alpha [K10956]
- SEC61A2 (104840200): protein transport protein SEC61 subunit alpha [K10956]
- ANPEP (104834760): aminopeptidase N [K11140; EC 3.4.11.2]
- HGS (104832108): hepatocyte growth factor-regulated tyrosine kinase substrate [K12182]
- EEA1 (104828345): early endosome antigen 1 [K12478]
- NOS1 (104829234): nitric-oxide synthase, brain [K13240; EC 1.14.13.39]
- 104836596: vesicle-associated membrane protein 2 [K13504]
- VAMP3 (104830447): vesicle-associated membrane protein 3 [K13505]
- STX12 (104837237): syntaxin 12/13 [K13813]
- RILP (104835744): Rab-interacting lysosomal protein [K13883]
- MARCO (104836507): macrophage receptor with collagenous structure [K13884]
- SCARB1 (104840935): scavenger receptor class B, member 1 [K13885]
- ALB (104836760): serum albumin [K16141]
- 104836833: serum albumin [K16141]
- ACTR1A (104830105): centractin [K16575]
- ACTR10 (104839503): actin-related protein 10 [K16576]
- THBS1 (104835981): thrombospondin-1 [K16857]
- ATG16L1 (104832167): autophagy-related protein 16-1 [K17890]
- RUBCN (104835175): run domain Beclin-1 interacting and cysteine-rich containing protein [K19330]
- RABGEF1 (104835555): Rab5 GDP/GTP exchange factor [K20131]
- OSBPL2 (104833046): oxysterol-binding protein-related protein 1/2 [K20174]
- OSBPL1A (104836021): oxysterol-binding protein-related protein 1/2 [K20174]
- VPS11 (104836468): vacuolar protein sorting-associated protein 11 [K20179]
- VPS16 (104832335): vacuolar protein sorting-associated protein 16 [K20180]
- VPS18 (104839671): vacuolar protein sorting-associated protein 18 [K20181]
- VPS33A (104840882): vacuolar protein sorting-associated protein 33A [K20182]
- VPS39 (104839735): Vam6/Vps39-like protein vacuolar protein sorting-associated protein 39 [K20183]
- VPS41 (104840662): vacuolar protein sorting-associated protein 41 [K20184]
- MON1A (104828102): vacuolar fusion protein MON1 [K20195]
- MON1B (104835893): vacuolar fusion protein MON1 [K20195]
- UVRAG (104837473): UV radiation resistance-associated gene protein [K21249]
- CYBB (104834176): NADPH oxidase 2 [K21421; EC 1.-.-.-]
- HVCN1 (104840871): voltage-gated hydrogen channel 1 [K22644]
- DNM2 (104834101): dynamin 2 [K23484; EC 3.6.5.5]
- BPI (104832951): bactericidal permeability-increasing protein [K25374]
- 104833171: bactericidal permeability-increasing protein [K25374]
- 104839092: T-cell immunoglobulin and mucin domain-containing protein 4 [K26936]
- CCZ1 (104833522): vacuolar fusion protein CCZ1, animal type [K27045]
- GAPVD1 (104833798): GTPase-activating protein and VPS9 domain-containing protein 1 [K27566]
